modelHpoBIGG (hanpo-GEM): Reactions with no subsystem (part 15 of 19)
Organism: Ogataea polymorpha
2471 reactions and 360 genes.

1854. phosphatidyl-L-serine (1-18:0, 2-16:1) transport, ER membrane-vacuolar membrane (r_3847)
   phosphatidyl-L-serine (1-18:0, 2-16:1) [endoplasmic reticulum membrane] ⇌ phosphatidyl-L-serine (1-18:0, 2-16:1) [vacuolar membrane]
   Note: Modeling reaction required for intercellular transport, gene unknown

1855. phosphatidyl-L-serine (1-18:1, 2-16:1) transport, ER membrane-vacuolar membrane (r_3848)
   phosphatidyl-L-serine (1-18:1, 2-16:1) [endoplasmic reticulum membrane] ⇌ phosphatidyl-L-serine (1-18:1, 2-16:1) [vacuolar membrane]
   Note: Modeling reaction required for intercellular transport, gene unknown

1856. phosphatidyl-L-serine (1-16:0, 2-18:1) transport, ER membrane-vacuolar membrane (r_3849)
   phosphatidyl-L-serine (1-16:0, 2-18:1) [endoplasmic reticulum membrane] ⇌ phosphatidyl-L-serine (1-16:0, 2-18:1) [vacuolar membrane]
   Note: Modeling reaction required for intercellular transport, gene unknown

1857. phosphatidyl-L-serine (1-16:1, 2-18:1) transport, ER membrane-vacuolar membrane (r_3850)
   phosphatidyl-L-serine (1-16:1, 2-18:1) [endoplasmic reticulum membrane] ⇌ phosphatidyl-L-serine (1-16:1, 2-18:1) [vacuolar membrane]
   Note: Modeling reaction required for intercellular transport, gene unknown

1858. phosphatidyl-L-serine (1-18:0, 2-18:1) transport, ER membrane-vacuolar membrane (r_3851)
   phosphatidyl-L-serine (1-18:0, 2-18:1) [endoplasmic reticulum membrane] ⇌ phosphatidyl-L-serine (1-18:0, 2-18:1) [vacuolar membrane]
   Note: Modeling reaction required for intercellular transport, gene unknown

1859. phosphatidyl-L-serine (1-18:1, 2-18:1) transport, ER membrane-vacuolar membrane (r_3852)
   phosphatidyl-L-serine (1-18:1, 2-18:1) [endoplasmic reticulum membrane] ⇌ phosphatidyl-L-serine (1-18:1, 2-18:1) [vacuolar membrane]
   Note: Modeling reaction required for intercellular transport, gene unknown

1860. phosphatidylcholine (1-16:0, 2-16:1) transport, ER membrane-cell envelope (r_3877)
   phosphatidylcholine (1-16:0, 2-16:1) [endoplasmic reticulum membrane] ⇌ phosphatidylcholine (1-16:0, 2-16:1) [cell envelope]
   Note: Modeling reaction required for intercellular transport, gene unknown

1861. phosphatidylcholine (1-16:1, 2-16:1) transport, ER membrane-cell envelope (r_3878)
   phosphatidylcholine (1-16:1, 2-16:1) [endoplasmic reticulum membrane] ⇌ phosphatidylcholine (1-16:1, 2-16:1) [cell envelope]
   Note: Modeling reaction required for intercellular transport, gene unknown

1862. phosphatidylcholine (1-18:0, 2-16:1) transport, ER membrane-cell envelope (r_3879)
   phosphatidylcholine (1-18:0, 2-16:1) [endoplasmic reticulum membrane] ⇌ phosphatidylcholine (1-18:0, 2-16:1) [cell envelope]
   Note: Modeling reaction required for intercellular transport, gene unknown

1863. phosphatidylcholine (1-18:1, 2-16:1) transport, ER membrane-cell envelope (r_3880)
   phosphatidylcholine (1-18:1, 2-16:1) [endoplasmic reticulum membrane] ⇌ phosphatidylcholine (1-18:1, 2-16:1) [cell envelope]
   Note: Modeling reaction required for intercellular transport, gene unknown

1864. phosphatidylcholine (1-16:0, 2-18:1) transport, ER membrane-cell envelope (r_3881)
   phosphatidylcholine (1-16:0, 2-18:1) [endoplasmic reticulum membrane] ⇌ phosphatidylcholine (1-16:0, 2-18:1) [cell envelope]
   Note: Modeling reaction required for intercellular transport, gene unknown

1865. phosphatidylcholine (1-16:1, 2-18:1) transport, ER membrane-cell envelope (r_3882)
   phosphatidylcholine (1-16:1, 2-18:1) [endoplasmic reticulum membrane] ⇌ phosphatidylcholine (1-16:1, 2-18:1) [cell envelope]
   Note: Modeling reaction required for intercellular transport, gene unknown

1866. phosphatidylcholine (1-18:0, 2-18:1) transport, ER membrane-cell envelope (r_3883)
   phosphatidylcholine (1-18:0, 2-18:1) [endoplasmic reticulum membrane] ⇌ phosphatidylcholine (1-18:0, 2-18:1) [cell envelope]
   Note: Modeling reaction required for intercellular transport, gene unknown

1867. phosphatidylcholine (1-18:1, 2-18:1) transport, ER membrane-cell envelope (r_3884)
   phosphatidylcholine (1-18:1, 2-18:1) [endoplasmic reticulum membrane] ⇌ phosphatidylcholine (1-18:1, 2-18:1) [cell envelope]
   Note: Modeling reaction required for intercellular transport, gene unknown

1868. phosphatidyl-L-serine (1-16:0, 2-16:1) transport, ER membrane-cell envelope (r_3893)
   phosphatidyl-L-serine (1-16:0, 2-16:1) [endoplasmic reticulum membrane] ⇌ phosphatidyl-L-serine (1-16:0, 2-16:1) [cell envelope]
   Note: Modeling reaction required for intercellular transport, gene unknown

1869. phosphatidyl-L-serine (1-16:1, 2-16:1) transport, ER membrane-cell envelope (r_3894)
   phosphatidyl-L-serine (1-16:1, 2-16:1) [endoplasmic reticulum membrane] ⇌ phosphatidyl-L-serine (1-16:1, 2-16:1) [cell envelope]
   Note: Modeling reaction required for intercellular transport, gene unknown

1870. phosphatidyl-L-serine (1-18:0, 2-16:1) transport, ER membrane-cell envelope (r_3895)
   phosphatidyl-L-serine (1-18:0, 2-16:1) [endoplasmic reticulum membrane] ⇌ phosphatidyl-L-serine (1-18:0, 2-16:1) [cell envelope]
   Note: Modeling reaction required for intercellular transport, gene unknown

1871. phosphatidyl-L-serine (1-18:1, 2-16:1) transport, ER membrane-cell envelope (r_3896)
   phosphatidyl-L-serine (1-18:1, 2-16:1) [endoplasmic reticulum membrane] ⇌ phosphatidyl-L-serine (1-18:1, 2-16:1) [cell envelope]
   Note: Modeling reaction required for intercellular transport, gene unknown

1872. phosphatidyl-L-serine (1-16:0, 2-18:1) transport, ER membrane-cell envelope (r_3897)
   phosphatidyl-L-serine (1-16:0, 2-18:1) [endoplasmic reticulum membrane] ⇌ phosphatidyl-L-serine (1-16:0, 2-18:1) [cell envelope]
   Note: Modeling reaction required for intercellular transport, gene unknown

1873. phosphatidyl-L-serine (1-16:1, 2-18:1) transport, ER membrane-cell envelope (r_3898)
   phosphatidyl-L-serine (1-16:1, 2-18:1) [endoplasmic reticulum membrane] ⇌ phosphatidyl-L-serine (1-16:1, 2-18:1) [cell envelope]
   Note: Modeling reaction required for intercellular transport, gene unknown

1874. phosphatidyl-L-serine (1-18:0, 2-18:1) transport, ER membrane-cell envelope (r_3899)
   phosphatidyl-L-serine (1-18:0, 2-18:1) [endoplasmic reticulum membrane] ⇌ phosphatidyl-L-serine (1-18:0, 2-18:1) [cell envelope]
   Note: Modeling reaction required for intercellular transport, gene unknown

1875. phosphatidyl-L-serine (1-18:1, 2-18:1) transport, ER membrane-cell envelope (r_3900)
   phosphatidyl-L-serine (1-18:1, 2-18:1) [endoplasmic reticulum membrane] ⇌ phosphatidyl-L-serine (1-18:1, 2-18:1) [cell envelope]
   Note: Modeling reaction required for intercellular transport, gene unknown

1876. lignoceric acid transport, cell envelope-ER membrane (r_3901)
   lignoceric acid [cell envelope] ⇌ lignoceric acid [endoplasmic reticulum membrane]
   Note: Modeling reaction required for intercellular transport, gene unknown

1877. lignoceric acid transport, ER membrane-lipid particle (r_3683)
   lignoceric acid [endoplasmic reticulum membrane] ⇌ lignoceric acid [lipid particle]
   Note: Modeling reaction required for intercellular transport, gene unknown

1878. fatty-acid--CoA ligase (lignoceric acid), lipid particle (r_2217)
   CoA + ATP + lignoceric acid ⇌ diphosphate + AMP + tetracosanoyl-CoA  (lipid particle)
   Genes: Hanpo2_16723
   Evidence: PMID 22345606
   Note: Included by getModelFromHomology

1879. lignoceric acid transport, ER membrane-ER (r_3937)
   lignoceric acid [endoplasmic reticulum membrane] ⇌ lignoceric acid [endoplasmic reticulum]
   Note: Modeling reaction required for intercellular transport, gene unknown

1880. cerotic acid transport, cell envelope-ER membrane (r_3902)
   cerotic acid [cell envelope] ⇌ cerotic acid [endoplasmic reticulum membrane]
   Note: Modeling reaction required for intercellular transport, gene unknown

1881. cerotic acid transport, ER membrane-lipid particle (r_3684)
   cerotic acid [endoplasmic reticulum membrane] ⇌ cerotic acid [lipid particle]
   Note: Modeling reaction required for intercellular transport, gene unknown

1882. fatty-acid--CoA ligase (cerotic acid), lipid particle (r_2218)
   CoA + ATP + cerotic acid ⇌ diphosphate + AMP + hexacosanoyl-CoA  (lipid particle)
   Genes: Hanpo2_16723
   Evidence: PMID 22345606
   Note: Included by getModelFromHomology

1883. cerotic acid transport, ER membrane-ER (r_3938)
   cerotic acid [endoplasmic reticulum membrane] ⇌ cerotic acid [endoplasmic reticulum]
   Note: Modeling reaction required for intercellular transport, gene unknown

1884. phosphatidate (1-16:0, 2-16:1) transport, cell envelope-ER membrane (r_3903)
   phosphatidate (1-16:0, 2-16:1) [cell envelope] ⇌ phosphatidate (1-16:0, 2-16:1) [endoplasmic reticulum membrane]
   Note: Modeling reaction required for intercellular transport, gene unknown

1885. phosphatidate (1-16:0, 2-16:1) transport, ER membrane-mitochondrial membrane (r_3759)
   phosphatidate (1-16:0, 2-16:1) [endoplasmic reticulum membrane] ⇌ phosphatidate (1-16:0, 2-16:1) [mitochondrial membrane]
   Note: Modeling reaction required for intercellular transport, gene unknown

1886. phosphatidate (1-16:0, 2-16:1) transport, ER membrane-Golgi membrane (r_3797)
   phosphatidate (1-16:0, 2-16:1) [endoplasmic reticulum membrane] ⇌ phosphatidate (1-16:0, 2-16:1) [Golgi membrane]
   Note: Modeling reaction required for intercellular transport, gene unknown

1887. phosphatidate (1-16:0, 2-16:1) transport, ER membrane-vacuolar membrane (r_3829)
   phosphatidate (1-16:0, 2-16:1) [endoplasmic reticulum membrane] ⇌ phosphatidate (1-16:0, 2-16:1) [vacuolar membrane]
   Note: Modeling reaction required for intercellular transport, gene unknown

1888. phosphatidate (1-16:1, 2-16:1) transport, cell envelope-ER membrane (r_3904)
   phosphatidate (1-16:1, 2-16:1) [cell envelope] ⇌ phosphatidate (1-16:1, 2-16:1) [endoplasmic reticulum membrane]
   Note: Modeling reaction required for intercellular transport, gene unknown

1889. phosphatidate (1-16:1, 2-16:1) transport, ER membrane-mitochondrial membrane (r_3760)
   phosphatidate (1-16:1, 2-16:1) [endoplasmic reticulum membrane] ⇌ phosphatidate (1-16:1, 2-16:1) [mitochondrial membrane]
   Note: Modeling reaction required for intercellular transport, gene unknown

1890. phosphatidate (1-16:1, 2-16:1) transport, ER membrane-Golgi membrane (r_3798)
   phosphatidate (1-16:1, 2-16:1) [endoplasmic reticulum membrane] ⇌ phosphatidate (1-16:1, 2-16:1) [Golgi membrane]
   Note: Modeling reaction required for intercellular transport, gene unknown

1891. phosphatidate (1-16:1, 2-16:1) transport, ER membrane-vacuolar membrane (r_3830)
   phosphatidate (1-16:1, 2-16:1) [endoplasmic reticulum membrane] ⇌ phosphatidate (1-16:1, 2-16:1) [vacuolar membrane]
   Note: Modeling reaction required for intercellular transport, gene unknown

1892. phosphatidate (1-18:0, 2-16:1) transport, cell envelope-ER membrane (r_3905)
   phosphatidate (1-18:0, 2-16:1) [cell envelope] ⇌ phosphatidate (1-18:0, 2-16:1) [endoplasmic reticulum membrane]
   Note: Modeling reaction required for intercellular transport, gene unknown

1893. phosphatidate (1-18:0, 2-16:1) transport, ER membrane-mitochondrial membrane (r_3761)
   phosphatidate (1-18:0, 2-16:1) [endoplasmic reticulum membrane] ⇌ phosphatidate (1-18:0, 2-16:1) [mitochondrial membrane]
   Note: Modeling reaction required for intercellular transport, gene unknown

1894. phosphatidate (1-18:0, 2-16:1) transport, ER membrane-Golgi membrane (r_3799)
   phosphatidate (1-18:0, 2-16:1) [endoplasmic reticulum membrane] ⇌ phosphatidate (1-18:0, 2-16:1) [Golgi membrane]
   Note: Modeling reaction required for intercellular transport, gene unknown

1895. phosphatidate (1-18:0, 2-16:1) transport, ER membrane-vacuolar membrane (r_3831)
   phosphatidate (1-18:0, 2-16:1) [endoplasmic reticulum membrane] ⇌ phosphatidate (1-18:0, 2-16:1) [vacuolar membrane]
   Note: Modeling reaction required for intercellular transport, gene unknown

1896. phosphatidate (1-18:1, 2-16:1) transport, cell envelope-ER membrane (r_3906)
   phosphatidate (1-18:1, 2-16:1) [cell envelope] ⇌ phosphatidate (1-18:1, 2-16:1) [endoplasmic reticulum membrane]
   Note: Modeling reaction required for intercellular transport, gene unknown

1897. phosphatidate (1-18:1, 2-16:1) transport, ER membrane-mitochondrial membrane (r_3762)
   phosphatidate (1-18:1, 2-16:1) [endoplasmic reticulum membrane] ⇌ phosphatidate (1-18:1, 2-16:1) [mitochondrial membrane]
   Note: Modeling reaction required for intercellular transport, gene unknown

1898. phosphatidate (1-18:1, 2-16:1) transport, ER membrane-Golgi membrane (r_3800)
   phosphatidate (1-18:1, 2-16:1) [endoplasmic reticulum membrane] ⇌ phosphatidate (1-18:1, 2-16:1) [Golgi membrane]
   Note: Modeling reaction required for intercellular transport, gene unknown

1899. phosphatidate (1-18:1, 2-16:1) transport, ER membrane-vacuolar membrane (r_3832)
   phosphatidate (1-18:1, 2-16:1) [endoplasmic reticulum membrane] ⇌ phosphatidate (1-18:1, 2-16:1) [vacuolar membrane]
   Note: Modeling reaction required for intercellular transport, gene unknown

1900. 1-phosphatidyl-1D-myo-inositol 4-phosphate (1-16:0, 2-16:1) transport, cell envelope-ER membrane (r_3911)
   1-phosphatidyl-1D-myo-inositol 4-phosphate (1-16:0, 2-16:1) [cell envelope] ⇌ 1-phosphatidyl-1D-myo-inositol 4-phosphate (1-16:0, 2-16:1) [endoplasmic reticulum membrane]
   Note: Modeling reaction required for intercellular transport, gene unknown

1901. 1-phosphatidyl-1D-myo-inositol 4-phosphate (1-16:1, 2-16:1) transport, cell envelope-ER membrane (r_3912)
   1-phosphatidyl-1D-myo-inositol 4-phosphate (1-16:1, 2-16:1) [cell envelope] ⇌ 1-phosphatidyl-1D-myo-inositol 4-phosphate (1-16:1, 2-16:1) [endoplasmic reticulum membrane]
   Note: Modeling reaction required for intercellular transport, gene unknown

1902. 1-phosphatidyl-1D-myo-inositol 4-phosphate (1-18:0, 2-16:1) transport, cell envelope-ER membrane (r_3913)
   1-phosphatidyl-1D-myo-inositol 4-phosphate (1-18:0, 2-16:1) [cell envelope] ⇌ 1-phosphatidyl-1D-myo-inositol 4-phosphate (1-18:0, 2-16:1) [endoplasmic reticulum membrane]
   Note: Modeling reaction required for intercellular transport, gene unknown

1903. 1-phosphatidyl-1D-myo-inositol 4-phosphate (1-18:1, 2-16:1) transport, cell envelope-ER membrane (r_3914)
   1-phosphatidyl-1D-myo-inositol 4-phosphate (1-18:1, 2-16:1) [cell envelope] ⇌ 1-phosphatidyl-1D-myo-inositol 4-phosphate (1-18:1, 2-16:1) [endoplasmic reticulum membrane]
   Note: Modeling reaction required for intercellular transport, gene unknown

1904. 1-phosphatidyl-1D-myo-inositol 4-phosphate (1-16:0, 2-18:1) transport, cell envelope-ER membrane (r_3915)
   1-phosphatidyl-1D-myo-inositol 4-phosphate (1-16:0, 2-18:1) [cell envelope] ⇌ 1-phosphatidyl-1D-myo-inositol 4-phosphate (1-16:0, 2-18:1) [endoplasmic reticulum membrane]
   Note: Modeling reaction required for intercellular transport, gene unknown

1905. 1-phosphatidyl-1D-myo-inositol 4-phosphate (1-16:1, 2-18:1) transport, cell envelope-ER membrane (r_3916)
   1-phosphatidyl-1D-myo-inositol 4-phosphate (1-16:1, 2-18:1) [cell envelope] ⇌ 1-phosphatidyl-1D-myo-inositol 4-phosphate (1-16:1, 2-18:1) [endoplasmic reticulum membrane]
   Note: Modeling reaction required for intercellular transport, gene unknown

1906. 1-phosphatidyl-1D-myo-inositol 4-phosphate (1-18:0, 2-18:1) transport, cell envelope-ER membrane (r_3917)
   1-phosphatidyl-1D-myo-inositol 4-phosphate (1-18:0, 2-18:1) [cell envelope] ⇌ 1-phosphatidyl-1D-myo-inositol 4-phosphate (1-18:0, 2-18:1) [endoplasmic reticulum membrane]
   Note: Modeling reaction required for intercellular transport, gene unknown

1907. 1-phosphatidyl-1D-myo-inositol 4-phosphate (1-18:1, 2-18:1) transport, cell envelope-ER membrane (r_3918)
   1-phosphatidyl-1D-myo-inositol 4-phosphate (1-18:1, 2-18:1) [cell envelope] ⇌ 1-phosphatidyl-1D-myo-inositol 4-phosphate (1-18:1, 2-18:1) [endoplasmic reticulum membrane]
   Note: Modeling reaction required for intercellular transport, gene unknown

1908. 1-phosphatidyl-1D-myo-inositol 4,5-bisphosphate (1-16:0, 2-16:1) transport, cell envelope-ER membrane (r_3919)
   1-phosphatidyl-1D-myo-inositol 4,5-bisphosphate (1-16:0, 2-16:1) [cell envelope] ⇌ 1-phosphatidyl-1D-myo-inositol 4,5-bisphosphate (1-16:0, 2-16:1) [endoplasmic reticulum membrane]
   Note: Modeling reaction required for intercellular transport, gene unknown

1909. 1-phosphatidyl-1D-myo-inositol 4,5-bisphosphate (1-16:1, 2-16:1) transport, cell envelope-ER membrane (r_3920)
   1-phosphatidyl-1D-myo-inositol 4,5-bisphosphate (1-16:1, 2-16:1) [cell envelope] ⇌ 1-phosphatidyl-1D-myo-inositol 4,5-bisphosphate (1-16:1, 2-16:1) [endoplasmic reticulum membrane]
   Note: Modeling reaction required for intercellular transport, gene unknown

1910. 1-phosphatidyl-1D-myo-inositol 4,5-bisphosphate (1-18:0, 2-16:1) transport, cell envelope-ER membrane (r_3921)
   1-phosphatidyl-1D-myo-inositol 4,5-bisphosphate (1-18:0, 2-16:1) [cell envelope] ⇌ 1-phosphatidyl-1D-myo-inositol 4,5-bisphosphate (1-18:0, 2-16:1) [endoplasmic reticulum membrane]
   Note: Modeling reaction required for intercellular transport, gene unknown

1911. 1-phosphatidyl-1D-myo-inositol 4,5-bisphosphate (1-18:1, 2-16:1) transport, cell envelope-ER membrane (r_3922)
   1-phosphatidyl-1D-myo-inositol 4,5-bisphosphate (1-18:1, 2-16:1) [cell envelope] ⇌ 1-phosphatidyl-1D-myo-inositol 4,5-bisphosphate (1-18:1, 2-16:1) [endoplasmic reticulum membrane]
   Note: Modeling reaction required for intercellular transport, gene unknown

1912. 1-phosphatidyl-1D-myo-inositol 4,5-bisphosphate (1-16:0, 2-18:1) transport, cell envelope-ER membrane (r_3923)
   1-phosphatidyl-1D-myo-inositol 4,5-bisphosphate (1-16:0, 2-18:1) [cell envelope] ⇌ 1-phosphatidyl-1D-myo-inositol 4,5-bisphosphate (1-16:0, 2-18:1) [endoplasmic reticulum membrane]
   Note: Modeling reaction required for intercellular transport, gene unknown

1913. 1-phosphatidyl-1D-myo-inositol 4,5-bisphosphate (1-16:1, 2-18:1) transport, cell envelope-ER membrane (r_3924)
   1-phosphatidyl-1D-myo-inositol 4,5-bisphosphate (1-16:1, 2-18:1) [cell envelope] ⇌ 1-phosphatidyl-1D-myo-inositol 4,5-bisphosphate (1-16:1, 2-18:1) [endoplasmic reticulum membrane]
   Note: Modeling reaction required for intercellular transport, gene unknown

1914. 1-phosphatidyl-1D-myo-inositol 4,5-bisphosphate (1-18:0, 2-18:1) transport, cell envelope-ER membrane (r_3925)
   1-phosphatidyl-1D-myo-inositol 4,5-bisphosphate (1-18:0, 2-18:1) [cell envelope] ⇌ 1-phosphatidyl-1D-myo-inositol 4,5-bisphosphate (1-18:0, 2-18:1) [endoplasmic reticulum membrane]
   Note: Modeling reaction required for intercellular transport, gene unknown

1915. 1-phosphatidyl-1D-myo-inositol 4,5-bisphosphate (1-18:1, 2-18:1) transport, cell envelope-ER membrane (r_3926)
   1-phosphatidyl-1D-myo-inositol 4,5-bisphosphate (1-18:1, 2-18:1) [cell envelope] ⇌ 1-phosphatidyl-1D-myo-inositol 4,5-bisphosphate (1-18:1, 2-18:1) [endoplasmic reticulum membrane]
   Note: Modeling reaction required for intercellular transport, gene unknown

1916. zymosteryl palmitoleate transport, ER membrane-cell envelope (r_3927)
   zymosteryl palmitoleate [endoplasmic reticulum membrane] ⇌ zymosteryl palmitoleate [cell envelope]
   Note: Modeling reaction required for intercellular transport, gene unknown

1917. zymosteryl ester hydrolase (16:1), cell envelope (r_3262), EC 3.1.1.13
   H2O + zymosteryl palmitoleate → H+ + zymosterol + palmitoleate  (cell envelope)
   Genes: Hanpo2_47173
   Evidence: PMID 15632184
   Note: Included by getModelFromHomology

1918. zymosteryl oleate transport, ER membrane-cell envelope (r_3928)
   zymosteryl oleate [endoplasmic reticulum membrane] ⇌ zymosteryl oleate [cell envelope]
   Note: Modeling reaction required for intercellular transport, gene unknown

1919. zymosteryl ester hydrolase (18:1), cell envelope (r_3263), EC 3.1.1.13
   H2O + zymosteryl oleate → H+ + zymosterol + oleate  (cell envelope)
   Genes: Hanpo2_47173
   Evidence: PMID 15632184
   Note: Included by getModelFromHomology

1920. phosphate transport, ER-ER membrane (r_3940)
   phosphate [endoplasmic reticulum] → phosphate [endoplasmic reticulum membrane]
   Note: Modeling reaction required for intercellular transport, gene unknown

1921. 1-phosphatidyl-1D-myo-inositol 3,5-bisphosphate (1-16:0, 2-16:1) transport, vacuolar membrane-cell envelope (r_3949)
   1-phosphatidyl-1D-myo-inositol 3,5-bisphosphate (1-16:0, 2-16:1) [vacuolar membrane] ⇌ 1-phosphatidyl-1D-myo-inositol 3,5-bisphosphate (1-16:0, 2-16:1) [cell envelope]
   Note: Modeling reaction required for intercellular transport, gene unknown

1922. 1-phosphatidyl-1D-myo-inositol 3,5-bisphosphate (1-16:1, 2-16:1) transport, vacuolar membrane-cell envelope (r_3950)
   1-phosphatidyl-1D-myo-inositol 3,5-bisphosphate (1-16:1, 2-16:1) [vacuolar membrane] ⇌ 1-phosphatidyl-1D-myo-inositol 3,5-bisphosphate (1-16:1, 2-16:1) [cell envelope]
   Note: Modeling reaction required for intercellular transport, gene unknown

1923. 1-phosphatidyl-1D-myo-inositol 3,5-bisphosphate (1-18:0, 2-16:1) transport, vacuolar membrane-cell envelope (r_3951)
   1-phosphatidyl-1D-myo-inositol 3,5-bisphosphate (1-18:0, 2-16:1) [vacuolar membrane] ⇌ 1-phosphatidyl-1D-myo-inositol 3,5-bisphosphate (1-18:0, 2-16:1) [cell envelope]
   Note: Modeling reaction required for intercellular transport, gene unknown

1924. 1-phosphatidyl-1D-myo-inositol 3,5-bisphosphate (1-18:1, 2-16:1) transport, vacuolar membrane-cell envelope (r_3952)
   1-phosphatidyl-1D-myo-inositol 3,5-bisphosphate (1-18:1, 2-16:1) [vacuolar membrane] ⇌ 1-phosphatidyl-1D-myo-inositol 3,5-bisphosphate (1-18:1, 2-16:1) [cell envelope]
   Note: Modeling reaction required for intercellular transport, gene unknown

1925. 1-phosphatidyl-1D-myo-inositol 3,5-bisphosphate (1-16:0, 2-18:1) transport, vacuolar membrane-cell envelope (r_3953)
   1-phosphatidyl-1D-myo-inositol 3,5-bisphosphate (1-16:0, 2-18:1) [vacuolar membrane] ⇌ 1-phosphatidyl-1D-myo-inositol 3,5-bisphosphate (1-16:0, 2-18:1) [cell envelope]
   Note: Modeling reaction required for intercellular transport, gene unknown

1926. 1-phosphatidyl-1D-myo-inositol 3,5-bisphosphate (1-16:1, 2-18:1) transport, vacuolar membrane-cell envelope (r_3954)
   1-phosphatidyl-1D-myo-inositol 3,5-bisphosphate (1-16:1, 2-18:1) [vacuolar membrane] ⇌ 1-phosphatidyl-1D-myo-inositol 3,5-bisphosphate (1-16:1, 2-18:1) [cell envelope]
   Note: Modeling reaction required for intercellular transport, gene unknown

1927. 1-phosphatidyl-1D-myo-inositol 3,5-bisphosphate (1-18:0, 2-18:1) transport, vacuolar membrane-cell envelope (r_3955)
   1-phosphatidyl-1D-myo-inositol 3,5-bisphosphate (1-18:0, 2-18:1) [vacuolar membrane] ⇌ 1-phosphatidyl-1D-myo-inositol 3,5-bisphosphate (1-18:0, 2-18:1) [cell envelope]
   Note: Modeling reaction required for intercellular transport, gene unknown

1928. 1-phosphatidyl-1D-myo-inositol 3,5-bisphosphate (1-18:1, 2-18:1) transport, vacuolar membrane-cell envelope (r_3956)
   1-phosphatidyl-1D-myo-inositol 3,5-bisphosphate (1-18:1, 2-18:1) [vacuolar membrane] ⇌ 1-phosphatidyl-1D-myo-inositol 3,5-bisphosphate (1-18:1, 2-18:1) [cell envelope]
   Note: Modeling reaction required for intercellular transport, gene unknown

1929. H+ transport, mitochondrion-mitochondrial membrane (r_3957)
   H+ [mitochondrion] ⇌ H+ [mitochondrial membrane]
   Note: Modeling reaction required for intercellular transport, gene unknown

1930. glycerol 3-phosphate transport, mitochondrion-mitochondrial membrane (r_3958)
   glycerol 3-phosphate [mitochondrion] ⇌ glycerol 3-phosphate [mitochondrial membrane]
   Note: Modeling reaction required for intercellular transport, gene unknown

1931. CMP transport, mitochondrion-mitochondrial membrane (r_3959)
   CMP [mitochondrion] ⇌ CMP [mitochondrial membrane]
   Note: Modeling reaction required for intercellular transport, gene unknown

1932. phosphate transport, mitochondrion-mitochondrial membrane (r_3961)
   phosphate [mitochondrion] ⇌ phosphate [mitochondrial membrane]
   Note: Modeling reaction required for intercellular transport, gene unknown

1933. diphosphate transport, mitochondrion-mitochondrial membrane (r_3962)
   diphosphate [mitochondrion] ⇌ diphosphate [mitochondrial membrane]
   Note: Modeling reaction required for intercellular transport, gene unknown

1934. ergosterol ester transport, ER membrane-cytoplasm (r_3973)
   ergosterol ester backbone [endoplasmic reticulum membrane] ⇌ ergosterol ester backbone [cytoplasm]
   Note: Modeling reaction required for intercellular transport, gene unknown

1935. phosphatidyl-L-serine transport, ER membrane-cytoplasm (r_3987)
   phosphatidyl-L-serine backbone [endoplasmic reticulum membrane] ⇌ phosphatidyl-L-serine backbone [cytoplasm]
   Note: Modeling reaction required for intercellular transport, gene unknown

1936. phosphatidylcholine transport, ER membrane-cytoplasm (r_3996)
   phosphatidylcholine backbone [endoplasmic reticulum membrane] ⇌ phosphatidylcholine backbone [cytoplasm]
   Note: Modeling reaction required for intercellular transport, gene unknown

1937. phosphatidylethanolamine transport, ER membrane-cytoplasm (r_4005)
   phosphatidylethanolamine backbone [endoplasmic reticulum membrane] ⇌ phosphatidylethanolamine backbone [cytoplasm]
   Note: Modeling reaction required for intercellular transport, gene unknown

1938. triglyceride transport, ER membrane-cytoplasm (r_4038)
   triglyceride backbone [endoplasmic reticulum membrane] ⇌ triglyceride backbone [cytoplasm]
   Note: Modeling reaction required for intercellular transport, gene unknown

1939. ceramide transport (r_4051)
   ceramide backbone [Golgi] → ceramide backbone [cytoplasm]
   Note: Modeling reaction required for intercellular transport, gene unknown

1940. inositol phosphomannosylinositol phosphoceramide transport (r_4052)
   inositol phosphomannosylinositol phosphoceramide backbone [Golgi] → inositol phosphomannosylinositol phosphoceramide backbone [cytoplasm]
   Note: Modeling reaction required for intercellular transport, gene unknown

1941. inositol-P-ceramide transport (r_4053)
   inositol-P-ceramide backbone [Golgi] → inositol-P-ceramide backbone [cytoplasm]
   Note: Modeling reaction required for intercellular transport, gene unknown

1942. mannosylinositol phosphorylceramide transport (r_4054)
   mannosylinositol phosphorylceramide backbone [Golgi] → mannosylinositol phosphorylceramide backbone [cytoplasm]
   Note: Modeling reaction required for intercellular transport, gene unknown

1943. long-chain base transport (r_4055)
   long-chain base backbone [endoplasmic reticulum] → long-chain base backbone [cytoplasm]
   Note: Modeling reaction required for intercellular transport, gene unknown

1944. long-chain base phosphate transport (r_4056)
   long-chain base phosphate backbone [endoplasmic reticulum] → long-chain base phosphate backbone [cytoplasm]
   Note: Modeling reaction required for intercellular transport, gene unknown

1945. phosphatidate transport (r_4057)
   phosphatidate backbone [endoplasmic reticulum membrane] → phosphatidate backbone [cytoplasm]
   Note: Modeling reaction required for intercellular transport, gene unknown

1946. diglyceride transport (r_4058)
   diglyceride backbone [endoplasmic reticulum membrane] → diglyceride backbone [cytoplasm]
   Note: Modeling reaction required for intercellular transport, gene unknown

1947. sn-2-acyl-1-lysophosphatidylinositol transport (r_4059)
   sn-2-acyl-1-lysophosphatidylinositol backbone [endoplasmic reticulum membrane] → sn-2-acyl-1-lysophosphatidylinositol backbone [cytoplasm]
   Note: Modeling reaction required for intercellular transport, gene unknown

1948. phosphatidylglycerol transport (r_4060)
   phosphatidylglycerol backbone [mitochondrial membrane] → phosphatidylglycerol backbone [cytoplasm]
   Note: Modeling reaction required for intercellular transport, gene unknown

1949. cardiolipin transport (r_4061)
   cardiolipin backbone [mitochondrial membrane] → cardiolipin backbone [cytoplasm]
   Note: Modeling reaction required for intercellular transport, gene unknown

1950. glycerol 2-phosphate(2-) transport (r_4341)
   glycerol 2-phosphate(2-) [extracellular] ⇌ glycerol 2-phosphate(2-) [cytoplasm]
   Note: Modeling reaction required for intercellular transport, gene unknown

1951. L-Threonine phosphate transport in via proton symport (r_4343)
   H+ [extracellular] + O-phospho-L-threonine [extracellular] ⇌ H+ [cytoplasm] + O-phospho-L-threonine [cytoplasm]
   Note: Modeling reaction required for intercellular transport, gene unknown

1952. Guanosine transport via proton symport (r_4346)
   H+ [extracellular] + guanosine 2'-monophosphate [extracellular] ⇌ H+ [cytoplasm] + guanosine 2'-monophosphate [cytoplasm]
   Note: Modeling reaction required for intercellular transport, gene unknown

1953. Guanosine transport via proton symport(for 3'-GMP) (r_4348)
   H+ [extracellular] + 3'-GMP [extracellular] ⇌ H+ [cytoplasm] + 3'-GMP [cytoplasm]
   Note: Modeling reaction required for intercellular transport, gene unknown

1954. 2-Phosphoglycolate transport in/out via proton symport (r_4349)
   H+ [extracellular] + 2-phosphoglycolate [extracellular] ⇌ H+ [cytoplasm] + 2-phosphoglycolate [cytoplasm]
   Note: Modeling reaction required for intercellular transport, gene unknown

1955. cysteamine S-phosphate transport via proton symport (r_4352)
   cysteamine S-phosphate [extracellular] ⇌ cysteamine S-phosphate [cytoplasm]
   Note: Modeling reaction required for intercellular transport, gene unknown

1956. 2-aminobutyrate transport (r_4356)
   H+ [extracellular] + 2-aminobutanoate [extracellular] ⇌ H+ [cytoplasm] + 2-aminobutanoate [cytoplasm]
   Note: Modeling reaction required for intercellular transport, gene unknown

1957. Uridine 2'-phosphate transport in via proton symport (r_4358)
   H+ [extracellular] + uridine 2'-phosphate [extracellular] ⇌ H+ [cytoplasm] + uridine 2'-phosphate [cytoplasm]
   Note: Modeling reaction required for intercellular transport, gene unknown

1958. 3'-UMP transport in via proton symport (r_4360)
   H+ [extracellular] + 3'-UMP [extracellular] ⇌ H+ [cytoplasm] + 3'-UMP [cytoplasm]
   Note: Modeling reaction required for intercellular transport, gene unknown

1959. Gly-Met transport via proton symport (r_4361)
   H+ [extracellular] + Gly-Met [extracellular] ⇌ H+ [cytoplasm] + Gly-Met [cytoplasm]
   Note: Modeling reaction required for intercellular transport, gene unknown

1960. Gly-Met transport via proton symport (r_4423)
   H+ [cytoplasm] + Gly-Met [cytoplasm] ⇌ H+ [vacuole] + Gly-Met [vacuole]
   Note: Modeling reaction required for intercellular transport, gene unknown

1961. N-phosphocreatine transport (r_4364)
   H+ [extracellular] + N-phosphocreatine [extracellular] ⇌ H+ [cytoplasm] + N-phosphocreatine [cytoplasm]
   Note: Modeling reaction required for intercellular transport, gene unknown

1962. creatinine transport (r_4365)
   H+ [extracellular] + creatinine [extracellular] ⇌ H+ [cytoplasm] + creatinine [cytoplasm]
   Note: Modeling reaction required for intercellular transport, gene unknown

1963. L-arginine phosphate transport in/out via proton symport (r_4367)
   H+ [extracellular] + N(omega)-phospho-L-arginine [extracellular] ⇌ H+ [cytoplasm] + N(omega)-phospho-L-arginine [cytoplasm]
   Note: Modeling reaction required for intercellular transport, gene unknown

1964. Tripolyphosphate transport in via proton symport (r_4369)
   H+ [extracellular] + triphosphate [extracellular] ⇌ H+ [cytoplasm] + triphosphate [cytoplasm]
   Note: Modeling reaction required for intercellular transport, gene unknown

1965. Triphosphate phosphohydrolase (r_4403), EC 3.6.1.25
   H2O + triphosphate → diphosphate + phosphate  (cytoplasm)
   Genes: Hanpo2_17427
   KEGG R00138; MetaNetX MNXR103069
   Note: Included by getModelFromHomology

1966. Cytidine- 2'- Monophosphate transport in via proton symport (r_4371)
   H+ [extracellular] + cytidine 2'-phosphate [extracellular] ⇌ H+ [cytoplasm] + cytidine 2'-phosphate [cytoplasm]
   Note: Modeling reaction required for intercellular transport, gene unknown

1967. 2',3'-Cyclic UMP transport in via proton symport (r_4373)
   H+ [extracellular] + 2',3'-cyclic UMP [extracellular] ⇌ H+ [cytoplasm] + 2',3'-cyclic UMP [cytoplasm]
   Note: Modeling reaction required for intercellular transport, gene unknown

1968. 3-Sulfino-L-alanine transport via proton antiport (r_4375)
   H+ [extracellular] + 3-sulfino-L-alanine [extracellular] ⇌ H+ [cytoplasm] + 3-sulfino-L-alanine [cytoplasm]
   Note: Modeling reaction required for intercellular transport, gene unknown

1969. 3AMP transport via diffusion (extracellular to periplasm) (r_4377)
   3'-AMP [extracellular] ⇌ 3'-AMP [cytoplasm]
   Note: Modeling reaction required for intercellular transport, gene unknown

1970. Palatinose transport in via proton symport (r_4379)
   H+ [extracellular] + 6-O-alpha-D-glucopyranosyl-D-fructofuranose [extracellular] ⇌ H+ [cytoplasm] + 6-O-alpha-D-glucopyranosyl-D-fructofuranose [cytoplasm]
   Note: Modeling reaction required for intercellular transport, gene unknown

1971. Acetylcysteine transport via proton symport (r_4381)
   H+ [extracellular] + N-acetyl-L-cysteine [extracellular] ⇌ H+ [cytoplasm] + N-acetyl-L-cysteine [cytoplasm]
   Note: Modeling reaction required for intercellular transport, gene unknown

1972. etrathionate transport via diffusion (r_4383)
   tetrathionate [extracellular] ⇌ tetrathionate [cytoplasm]
   Note: Modeling reaction required for intercellular transport, gene unknown

1973. 5-Dehydro-D-gluconate transport via proton symport (r_4385)
   H+ [extracellular] + 5-dehydro-D-gluconate [extracellular] ⇌ H+ [cytoplasm] + 5-dehydro-D-gluconate [cytoplasm]
   Note: Modeling reaction required for intercellular transport, gene unknown

1974. ala-L-asp-L transport via proton symport (r_4387)
   H+ [extracellular] + Ala-Asp [extracellular] ⇌ H+ [cytoplasm] + Ala-Asp [cytoplasm]
   Note: Modeling reaction required for intercellular transport, gene unknown

1975. ala-L-asp-L transport via proton symport (r_4431)
   H+ [cytoplasm] + Ala-Asp [cytoplasm] ⇌ H+ [vacuole] + Ala-Asp [vacuole]
   Note: Modeling reaction required for intercellular transport, gene unknown

1976. 2',3'-Cyclic CMP transport in via proton symport (r_4389)
   H+ [extracellular] + 2',3'-cyclic CMP [extracellular] ⇌ H+ [cytoplasm] + 2',3'-cyclic CMP [cytoplasm]
   Note: Modeling reaction required for intercellular transport, gene unknown

1977. Methanol diffusion (r_4391)
   methanol [cytoplasm] → methanol [extracellular]
   Note: Modeling reaction required for intercellular transport, gene unknown

1978. alpha-Methyl-D-glucoside transport via proton symport (r_4392)
   H+ [extracellular] + methyl alpha-D-glucopyranoside [extracellular] ⇌ H+ [cytoplasm] + methyl alpha-D-glucopyranoside [cytoplasm]
   Note: Modeling reaction required for intercellular transport, gene unknown

1979. D-tagatose uptake via diffusion (r_4395)
   D-tagatose [extracellular] ⇌ D-tagatose [cytoplasm]
   Note: Modeling reaction required for intercellular transport, gene unknown

1980. Ala-Gln transport via proton symport (r_4398)
   H+ [extracellular] + Ala-Gln [extracellular] ⇌ H+ [cytoplasm] + Ala-Gln [cytoplasm]
   Note: Modeling reaction required for intercellular transport, gene unknown

1981. Ala-Gln transport via proton symport (r_4426)
   H+ [cytoplasm] + Ala-Gln [cytoplasm] ⇌ H+ [vacuole] + Ala-Gln [vacuole]
   Note: Modeling reaction required for intercellular transport, gene unknown

1982. Ala-Thr transport via proton symport (extracellular to cytosol) (r_4402)
   H+ [extracellular] + Ala-Thr [extracellular] ⇌ H+ [cytoplasm] + Ala-Thr [cytoplasm]
   Note: Modeling reaction required for intercellular transport, gene unknown

1983. Ala-Thr transport via proton symport (r_4401)
   H+ [cytoplasm] + Ala-Thr [cytoplasm] ⇌ H+ [vacuole] + Ala-Thr [vacuole]
   Note: Modeling reaction required for intercellular transport, gene unknown

1984. Gly-Asn transport via proton symport (extracellular to cytosol) (r_4404)
   H+ [extracellular] + Gly-Asn [extracellular] ⇌ H+ [cytoplasm] + Gly-Asn [cytoplasm]
   Note: Modeling reaction required for intercellular transport, gene unknown

1985. Gly-Asn transport via proton symport (r_4479)
   H+ [cytoplasm] + Gly-Asn [cytoplasm] ⇌ H+ [vacuole] + Gly-Asn [vacuole]
   Note: Modeling reaction required for intercellular transport, gene unknown

1986. glycerol 1-phosphate transport (r_4405)
   glycerol 1-phosphate [extracellular] ⇌ glycerol 1-phosphate [cytoplasm]
   Note: Modeling reaction required for intercellular transport, gene unknown

1987. glycerol-1-phosphate phosphohydrolase (r_4435)
   H2O + glycerol 1-phosphate → glycerol + phosphate  (cytoplasm)
   Genes: Hanpo2_91928
   KEGG R08658
   Note: Included by getModelFromHomology